Organism: Glycine max
Source: MapMan bin assignment (MapMan store resource 533)

Component (6):
- LOC100499878 (elongation factor 1-delta 2-like)
- LOC100306132 (uncharacterized LOC100306132)
- ELF1B (elongation factor 1-beta)
- glyma.09g063800
- LOC100816855 (elongation factor 1-beta 2)
- LOC100777627 (elongation factor 1-delta)

Component (4):
- EF1BGAMMA2 (elongation factor 1-gamma-like)
- EF1BGAMMA1 (elongation factor 1-gamma-like)
- EF1BGAMMA4 (elongation factor 1-gamma)
- EF1BGAMMA3 (EF1Bgamma class glutathione S-transferase)

MapMan bin: Protein biosynthesis > translation elongation > eEF1 aminoacyl-tRNA binding factor activity > eEF1B eEF1A-GDP-recycling complex
Identifier: 17.4.1.2
Parent bin: Protein biosynthesis > translation elongation > eEF1 aminoacyl-tRNA binding factor activity
Child terms with annotated genes: Protein biosynthesis > translation elongation > eEF1 aminoacyl-tRNA binding factor activity > eEF1B eEF1A-GDP-recycling complex > component eEF1B-beta/-delta (6); Protein biosynthesis > translation elongation > eEF1 aminoacyl-tRNA binding factor activity > eEF1B eEF1A-GDP-recycling complex > component eEF1B-gamma (4)
